L-serine biosynthesis in Trichinella britovi

Class: Amino-acid biosynthesis. Proteins placed by automatic annotation (unreviewed entries).

Other members. Genes: PSPH (T03_14182, A0A0V1DEY3)
